avenacin biosynthesis, initial reactions

Organism: Carica papaya
Source: PapayaCyc enzyme list, placed on PMN pathways by enzyme name (computationally predicted pathway/genome database)

Steps:
1. (3S)-2,3-epoxy-2,3-dihydrosqualene => β-amyrin (EC 5.4.99.39; RXN-7570)
   enzyme: beta-amyrin synthase, encoded by EVM.TU.SUPERCONTIG_531.1, EVM.TU.SUPERCONTIG_531.3, EVM.TU.SUPERCONTIG_10.1, EVM.TU.SUPERCONTIG_10.2, EVM.TU.SUPERCONTIG_10.3, evm.TU.contig_41373, evm.TU.contig_44197, EVM.TU.SUPERCONTIG_155.31, EVM.TU.SUPERCONTIG_155.32, EVM.TU.SUPERCONTIG_167.27, EVM.TU.SUPERCONTIG_167.28
2. (3S)-2,3-epoxy-2,3-dihydrosqualene => cycloartenol (EC 5.4.99.8; CYCLOARTENOL-SYNTHASE-RXN)
   enzyme: cycloartenol synthase, encoded by EVM.TU.SUPERCONTIG_91.47, EVM.TU.SUPERCONTIG_91.50, EVM.TU.SUPERCONTIG_176.31

Genes (14): EVM.TU.SUPERCONTIG_531.1, EVM.TU.SUPERCONTIG_531.3, EVM.TU.SUPERCONTIG_10.1, EVM.TU.SUPERCONTIG_10.2, EVM.TU.SUPERCONTIG_10.3, evm.TU.contig_41373, evm.TU.contig_44197, EVM.TU.SUPERCONTIG_155.31, EVM.TU.SUPERCONTIG_155.32, EVM.TU.SUPERCONTIG_167.27, EVM.TU.SUPERCONTIG_167.28, EVM.TU.SUPERCONTIG_91.47, EVM.TU.SUPERCONTIG_91.50, EVM.TU.SUPERCONTIG_176.31

Identifier: PWY-6115
Pathway class: Triterpenoid Biosynthesis
Linked pathways: cycloartenol -> phytosterol biosynthesis (plants); (3S)-2,3-epoxy-2,3-dihydrosqualene -> epoxysqualene biosynthesis
Evidence in the reference record: computational

Summary (from the reference record of this pathway):
avenacin is a antifungal saponins in which the aglycones are β-amyrin-derived pentacyclic triterpenoids esterified with either N-methylanthranilic acid or benzoic acid, and the sugar unit is a branched trisaccharide. They are found exclusively in Avena oat roots and have been implicated in the resistance of Avena seedlings to the fungal soil pathogen Gaeumannomyces graminis var. tritici, the causal agent of `take-all' disease of wheat and barley. The pentacyclic triterpenoid part of the avenacins, in common with the tetracyclic triterpenoid ring system of the phytosterols and their conjugates, is formed from mevalonic acid by way of isopentenyl diphosphate, farnesyl diphosphate and 2,3-oxidosqualene. The avenacin and phytosterol pathways then diverge with the cyclization of (3S)-2,3-epoxy-2,3-dihydrosqualene to form the β-amyrin needed for avenacin biosynthesis and the cycloartenol needed for phytosterol biosynthesis. The formation of avenacin from β-amyrin requires: (i) extensive oxyfunctionalization of the pentacyclic triterpenoid nucleus of b- amyrin, (ii) esterification of the partly or fully functionalized β-amyrin nucleus with either N-methylanthranilic acid, avenacin A-1 and B-1 or benzoic acid avenacin A-2 and B-2 [PMID 10872206].
